Gluconeogenesis in Vibrio parahaemolyticus RIMD 2210633 RIMD 2210633 sub RIMD 2210633

Genome GCF_000196095.1 (Gammaproteobacteria); 4 of 6 orthologous groups present.

- PpsA, Phosphoenolpyruvate synthase/pyruvate phosphate dikinase (COG0574; EC 2.7.9.1;EC 2.7.9.2): VP_RS17025 (WP_005479906.1, 789 aa)
  pyruvate + phosphate + ATP = phosphoenolpyruvate + AMP + diphosphate + H(+); pyruvate + ATP + H2O = phosphoenolpyruvate + AMP + phosphate + 2 H(+)
- PckA, Phosphoenolpyruvate carboxykinase, ATP-dependent (COG1866; EC 4.1.1.49): VP_RS00635 (WP_005478630.1, 542 aa)
  oxaloacetate + ATP = phosphoenolpyruvate + ADP + CO2
- Fbp, Fructose-1,6-bisphosphatase (COG0158; EC 3.1.3.11): VP_RS01520 (WP_005454699.1, 338 aa)
  beta-D-fructose 1,6-bisphosphate + H2O = beta-D-fructose 6-phosphate + phosphate
- SuhB, Archaeal fructose-1,6-bisphosphatase (COG0483; EC 3.1.3.11): VP_RS02850 (WP_005460178.1, 267 aa)
  beta-D-fructose 1,6-bisphosphate + H2O = beta-D-fructose 6-phosphate + phosphate
Not found in this genome: PckG (COG1274), FbpC (COG3855)
